traumatin and (Z)-3-hexen-1-yl acetate biosynthesis

Organism: Lactuca sativa
Source: LettuceCyc enzyme list, placed on PMN pathways by enzyme name (computationally predicted pathway/genome database)

Identifier: PWY-5410
Synonyms: 13-lipoxygenase and 13-hydroperoxide lyase pathway; 13-LOX and 13-HPL pathway
Pathway class: Fatty Acid Derivative Biosynthesis
Evidence in the reference record: experimental
References: PMID 1221977, 11828481, 7567995, 9701595

Summary (from the reference record of this pathway):
Lipoxygenases (LOX) are ubiquitous enzymes in eukaryotes. Depending on the positional specificities, they are further classified as 9-LOX and 13-LOX, converting poly unsaturated fatty acids to 9-hydroperoxides and 13-hydroperoxides, respectively. In plants, most reported LOXs are 13-LOXs, which is important in the biosynthesis of the plant hormone jasmonic acid (jasmonic acid biosynthesis). The hydroperoxide intermediates can be converted to aldehydes and oxoacids by hydroperoxide lyases (HPL). HPLs are divided into two groups, 9-HPL and 13-HPL, depending on their substrate preferences, either being 9-hydroperoxides, or 13-hydroperoxides. 13-HPL activity has been detected in many plants. It leads to the biosynthesis of the regulatory molecule traumatin (12-oxo-trans-10-dodecenoate). In addition, the aldehydes and alcohols produced by 13-HPL give the flavors and tastes to plants, such as the cucumber odor.

Steps:
1. dioxygen + α-linolenate => 13(S)-HPOTE (EC 1.13.11.12; RXN-1321)
   enzyme: linolenate 13S-lipoxygenase, encoded by LSAT_1_V5_GN_4_53121, LSAT_1_V5_GN_4_93560, LSAT_1_V5_GN_6_50680, LSAT_1_V5_GN_6_49680, LSAT_1_V5_GN_6_49560, LSAT_1_V5_GN_6_49660, LSAT_1_V5_GN_6_50520, LSAT_1_V5_GN_6_50720, LSAT_1_V5_GN_6_49500, LSAT_1_V5_GN_9_86541, LSAT_1_V5_GN_1_66961, LSAT_1_V5_GN_1_53540, LSAT_1_V5_GN_1_66921, LSAT_1_V5_GN_3_29601, LSAT_1_V5_GN_1_53600, LSAT_1_V5_GN_1_38321, LSAT_1_V5_GN_9_86300, LSAT_1_V5_GN_9_123300, LSAT_1_V5_GN_9_86441
2. 13(S)-HPOTE => (9Z)-12-oxo-dodec-9-enoate + (Z)-3-hexanal (EC 4.2.1.M19, 4.2.1.M17; RXN-1345)
   enzyme: 13-HPOTE lyase, encoded by LSAT_1_V5_GN_7_93220
3. (Z)-3-hexanal => (E)-2-hexenal (RXN-1346; spontaneous)
4. (E)-2-hexenal + NADPH + H+ => (E)-2-hexenol + NADP+ (EC 1.1.1.2; RXN-12299)
   enzyme: trans-2-hexenal reductase, encoded by LSAT_1_V5_GN_5_154641, LSAT_1_V5_GN_5_154601, LSAT_1_V5_GN_5_88901, LSAT_1_V5_GN_5_154661, LSAT_1_V5_GN_4_26220, LSAT_1_V5_GN_5_88781, LSAT_1_V5_GN_5_88260, LSAT_1_V5_GN_5_88821, LSAT_1_V5_GN_5_89061, LSAT_1_V5_GN_5_148381, LSAT_1_V5_GN_4_77900, LSAT_1_V5_GN_5_88981, LSAT_1_V5_GN_5_88881, LSAT_1_V5_GN_0_20321, LSAT_1_V5_GN_7_11101, LSAT_1_V5_GN_6_75680, LSAT_1_V5_GN_6_36821, LSAT_1_V5_GN_3_109881, LSAT_1_V5_GN_3_99640, LSAT_1_V5_GN_3_27501, LSAT_1_V5_GN_8_85220, LSAT_1_V5_GN_8_74361, LSAT_1_V5_GN_2_59220
5. (Z)-3-hexanal + NADH + H+ => (Z)-hex-3-en-ol + NAD+ (RXN-1347)
   no enzyme is linked to this step in the database
   follows step 2
6. acetyl-CoA + (Z)-hex-3-en-ol => (3Z)-hex-3-en-1-yl acetate + coenzyme A (EC 2.3.1.195; RXN-11852)
   no enzyme is linked to this step in the database
7. linoleate + dioxygen => (13S)-HPODE (EC 1.13.11.12; LIPOXYGENASE-RXN)
   enzyme: linoleate 13S-lipoxygenase, encoded by LSAT_1_V5_GN_4_53121, LSAT_1_V5_GN_4_93560, LSAT_1_V5_GN_6_50680, LSAT_1_V5_GN_6_49680, LSAT_1_V5_GN_6_49560, LSAT_1_V5_GN_6_49660, LSAT_1_V5_GN_6_50520, LSAT_1_V5_GN_6_50720, LSAT_1_V5_GN_6_49500, LSAT_1_V5_GN_9_86541, LSAT_1_V5_GN_1_66961, LSAT_1_V5_GN_1_53540, LSAT_1_V5_GN_1_66921, LSAT_1_V5_GN_3_29601, LSAT_1_V5_GN_1_53600, LSAT_1_V5_GN_1_38321, LSAT_1_V5_GN_9_86300, LSAT_1_V5_GN_9_123300, LSAT_1_V5_GN_9_86441
8. (13S)-HPODE => (9Z)-12-oxo-dodec-9-enoate + 1-hexanal (EC 4.2.1.M19, 4.2.1.M17; HYDROHEX-RXN)
   enzyme: 13-HPODE lyase, encoded by LSAT_1_V5_GN_7_93220
9. (9Z)-12-oxo-dodec-9-enoate => traumatin (RXN-1349)
   no enzyme is linked to this step in the database
   follows step 2

Genes (43): LSAT_1_V5_GN_4_53121, LSAT_1_V5_GN_4_93560, LSAT_1_V5_GN_6_50680, LSAT_1_V5_GN_6_49680, LSAT_1_V5_GN_6_49560, LSAT_1_V5_GN_6_49660, LSAT_1_V5_GN_6_50520, LSAT_1_V5_GN_6_50720, LSAT_1_V5_GN_6_49500, LSAT_1_V5_GN_9_86541, LSAT_1_V5_GN_1_66961, LSAT_1_V5_GN_1_53540, LSAT_1_V5_GN_1_66921, LSAT_1_V5_GN_3_29601, LSAT_1_V5_GN_1_53600, LSAT_1_V5_GN_1_38321, LSAT_1_V5_GN_9_86300, LSAT_1_V5_GN_9_123300, LSAT_1_V5_GN_9_86441, LSAT_1_V5_GN_7_93220, LSAT_1_V5_GN_5_154641, LSAT_1_V5_GN_5_154601, LSAT_1_V5_GN_5_88901, LSAT_1_V5_GN_5_154661, LSAT_1_V5_GN_4_26220, LSAT_1_V5_GN_5_88781, LSAT_1_V5_GN_5_88260, LSAT_1_V5_GN_5_88821, LSAT_1_V5_GN_5_89061, LSAT_1_V5_GN_5_148381, LSAT_1_V5_GN_4_77900, LSAT_1_V5_GN_5_88981, LSAT_1_V5_GN_5_88881, LSAT_1_V5_GN_0_20321, LSAT_1_V5_GN_7_11101, LSAT_1_V5_GN_6_75680, LSAT_1_V5_GN_6_36821, LSAT_1_V5_GN_3_109881, LSAT_1_V5_GN_3_99640, LSAT_1_V5_GN_3_27501, LSAT_1_V5_GN_8_85220, LSAT_1_V5_GN_8_74361, LSAT_1_V5_GN_2_59220
